# O-Antigen nucleotide sugar biosynthesis - Bradyrhizobium amphicarpaeae
KEGG pathway brq00541
Organism: Bradyrhizobium amphicarpaeae (Prokaryotes > Bacteria > Alphaproteobacteria > Bradyrhizobium)
The steps and any description are KEGG's general ones. This genome's genes are matched to them by orthology.
Class: Metabolism > Glycan biosynthesis and metabolism

[GDP-D-Rha4N biosynthesis, Fru-6P => GDP-D-Rha4N (module M01006, complete in this genome)]
(1) D-Fructose 6-phosphate => D-Mannose 6-phosphate. D-Mannose 6-phosphate <=> D-Fructose 6-phosphate (R00772, EC 5.3.1.8). Catalysed by mannose-1-phosphate guanylyltransferase / mannose-6-phosphate isomerase: CIT40_06215, CIT40_21540.
(2) D-Mannose 6-phosphate <=> D-Mannose 1-phosphate (R01818, EC 5.4.2.8). Catalysed by phosphomannomutase / phosphoglucomutase: CIT40_29635.
(3) D-Mannose 1-phosphate <=> GDP-mannose. GTP + D-Mannose 1-phosphate <=> Diphosphate + GDP-mannose (R00885, EC 2.7.7.13). Catalysed by mannose-1-phosphate guanylyltransferase / mannose-6-phosphate isomerase: CIT40_06215, CIT40_21540.
(4) GDP-mannose => GDP-4-dehydro-6-deoxy-D-mannose. GDP-mannose <=> GDP-4-dehydro-6-deoxy-D-mannose + H2O (R00888, EC 4.2.1.47). Catalysed by GDPmannose 4,6-dehydratase: gmd (CIT40_06225).
(5) GDP-4-dehydro-6-deoxy-D-mannose => GDP-4-amino-4,6-dideoxy-alpha-D-mannose. GDP-4-amino-4,6-dideoxy-alpha-D-mannose + 2-Oxoglutarate <=> GDP-4-dehydro-6-deoxy-D-mannose + L-Glutamate (R10460, EC 2.6.1.102). Catalysed by perosamine synthetase: CIT40_22035.

[ADP-LDmanHep biosynthesis, sedoheptulose-7P => ADP-LDmanHep (module M00064, partly present)]
(1) Sedoheptulose 7-phosphate <=> D-glycero-beta-D-manno-Heptose 7-phosphate (R05645, EC 5.3.1.28). Catalysed by D-sedoheptulose 7-phosphate isomerase: CIT40_19090.
(2) D-glycero-beta-D-manno-Heptose 7-phosphate => D-glycero-beta-D-manno-Heptose 1,7-bisphosphate. ATP + D-glycero-beta-D-manno-Heptose 7-phosphate <=> ADP + D-glycero-beta-D-manno-Heptose 1,7-bisphosphate (R05646, EC 2.7.1.167). Catalysed by D-beta-D-heptose 7-phosphate kinase / D-beta-D-heptose 1-phosphate adenosyltransferase: rfaE1 (CIT40_21580).
(3) D-glycero-beta-D-manno-Heptose 1,7-bisphosphate => D-glycero-beta-D-manno-Heptose 1-phosphate. Reaction R05647. No gene is listed for this step.
(4) D-glycero-beta-D-manno-Heptose 1-phosphate => ADP-D-glycero-beta-D-manno-heptose. ATP + D-glycero-beta-D-manno-Heptose 1-phosphate <=> Diphosphate + ADP-D-glycero-beta-D-manno-heptose (R05644, EC 2.7.7.70). Catalysed by D-beta-D-heptose 7-phosphate kinase / D-beta-D-heptose 1-phosphate adenosyltransferase: rfaE1.
(5) ADP-D-glycero-beta-D-manno-heptose <=> ADP-L-glycero-beta-D-manno-heptose (R05176, EC 5.1.3.20). Catalysed by ADP-L-glycero-D-manno-heptose 6-epimerase: rfaD (CIT40_21585).

[CMP-KDO biosynthesis, ribulose-5P => CMP-KDO (module M00063, partly present)]
(1) D-Ribulose 5-phosphate <=> D-Arabinose 5-phosphate. D-Arabinose 5-phosphate <=> D-Ribulose 5-phosphate (R01530, EC 5.3.1.13). Catalysed by arabinose-5-phosphate isomerase: CIT40_03245.
(2) D-Arabinose 5-phosphate => 3-Deoxy-D-manno-octulosonate 8-phosphate. 3-Deoxy-D-manno-octulosonate 8-phosphate + Orthophosphate <=> Phosphoenolpyruvate + D-Arabinose 5-phosphate + H2O (R03254, EC 2.5.1.55). Catalysed by 2-dehydro-3-deoxyphosphooctonate aldolase (KDO 8-P synthase): kdsA (CIT40_16470).
(3) 3-Deoxy-D-manno-octulosonate 8-phosphate => 3-Deoxy-D-manno-octulosonate. Reaction R03350. No gene is listed for this step.
(4) 3-Deoxy-D-manno-octulosonate => CMP-3-deoxy-D-manno-octulosonate. CTP + 3-Deoxy-D-manno-octulosonate <=> Diphosphate + CMP-3-deoxy-D-manno-octulosonate (R03351, EC 2.7.7.38). Catalysed by 3-deoxy-manno-octulosonate cytidylyltransferase (CMP-KDO synthetase): CIT40_27985.

[GDP-DDmanHep biosynthesis, sedoheptulose-7P => GDP-DDmanHep (module M01028, partly present)]
(1) Sedoheptulose 7-phosphate <=> D-glycero-alpha-D-manno-Heptose 7-phosphate (R09769, EC 5.3.1.28). Catalysed by D-sedoheptulose 7-phosphate isomerase: CIT40_19090.
(2) D-glycero-alpha-D-manno-Heptose 7-phosphate => D-glycero-alpha-D-manno-Heptose 1,7-bisphosphate. D-glycero-alpha-D-manno-Heptose 7-phosphate + ATP <=> D-glycero-alpha-D-manno-Heptose 1,7-bisphosphate + ADP (R09770, EC 2.7.1.168). Catalysed by D-glycero-alpha-D-manno-heptose-7-phosphate kinase: CIT40_21825.
(3) D-glycero-alpha-D-manno-Heptose 1,7-bisphosphate => D-glycero-alpha-D-manno-Heptose 1-phosphate. Reaction R09771. No gene is listed for this step.
(4) D-glycero-alpha-D-manno-Heptose 1-phosphate => GDP-D-glycero-alpha-D-manno-heptose. Reaction R09772. No gene is listed for this step.

[CDP-Abe biosynthesis, Glc-1P => CDP-Abe (module M01030, partly present)]
(1) D-Glucose 1-phosphate <=> CDP-glucose. CTP + D-Glucose 1-phosphate <=> Diphosphate + CDP-glucose (R00956, EC 2.7.7.33). Catalysed by glucose-1-phosphate cytidylyltransferase: rfbF (CIT40_22010).
(2) CDP-glucose => CDP-4-dehydro-6-deoxy-D-glucose. CDP-glucose <=> CDP-4-dehydro-6-deoxy-D-glucose + H2O (R02426, EC 4.2.1.45). Catalysed by CDP-glucose 4,6-dehydratase: rfbG (CIT40_22005).
(3) CDP-4-dehydro-6-deoxy-D-glucose => CDP-4-dehydro-3,6-dideoxy-D-glucose. Reaction R03391 or R03392. No gene is listed for this step.
(4) CDP-4-dehydro-3,6-dideoxy-D-glucose => CDP-abequose. Reaction R08711. No gene is listed for this step.

[Further reactions]
UDP-glucose => UDP-glucuronate. UDP-glucose + H2O + 2 NAD+ <=> UDP-glucuronate + 2 NADH + 2 H+ (R00286, EC 1.1.1.22). Catalysed by UDPglucose 6-dehydrogenase: CIT40_29650.
UDP-2-acetamido-2-deoxy-alpha-D-ribo-hex-3-uluronate => UDP-2-acetamido-3-amino-2,3-dideoxy-alpha-D-glucuronate. UDP-2-acetamido-2-deoxy-alpha-D-ribo-hex-3-uluronate + L-Glutamate <=> UDP-2-acetamido-3-amino-2,3-dideoxy-alpha-D-glucuronate + 2-Oxoglutarate (R10141, EC 2.6.1.98). Catalysed by UDP-2-acetamido-2-deoxy-ribo-hexuluronate aminotransferase: CIT40_21530.
dTDP-4-oxo-6-deoxy-D-glucose <=> dTDP-4-dehydro-beta-L-rhamnose (R06514, EC 5.1.3.13). Catalysed by dTDP-4-dehydrorhamnose 3,5-epimerase: rfbC (CIT40_07415).
N,N'-Diacetyllegionaminate => CMP-N,N'-diacetyllegionaminate. CTP + N,N'-Diacetyllegionaminate <=> CMP-N,N'-diacetyllegionaminate + Diphosphate (R10182, EC 2.7.7.82). Catalysed by CMP-N,N'-diacetyllegionaminic acid synthase: CIT40_21930.
GDP-4-dehydro-6-deoxy-D-mannose => GDP-L-fucose. GDP-L-fucose + NADP+ <=> GDP-4-dehydro-6-deoxy-D-mannose + NADPH + H+ (R05692, EC 1.1.1.271). Catalysed by GDP-L-fucose synthase: CIT40_06220.
D-Glucose 1-phosphate <=> UDP-glucose. UTP + D-Glucose 1-phosphate <=> Diphosphate + UDP-glucose (R00289, EC 2.7.7.9). Catalysed by UTP--glucose-1-phosphate uridylyltransferase: CIT40_27590.
N-Acetyl-alpha-D-glucosamine 1-phosphate => UDP-N-acetyl-alpha-D-glucosamine. UTP + N-Acetyl-alpha-D-glucosamine 1-phosphate <=> Diphosphate + UDP-N-acetyl-alpha-D-glucosamine (R00416, EC 2.7.7.23). Catalysed by bifunctional UDP-N-acetylglucosamine pyrophosphorylase / glucosamine-1-phosphate N-acetyltransferase: glmU (CIT40_15785).

[Modules complete in this genome]
GDP-L-Fuc biosynthesis, GDP-Man => GDP-L-Fuc (M01016)
GDP-D-Rha4N biosynthesis, Fru-6P => GDP-D-Rha4N (M01006)
